One subsystem of EMBL GEMs Mycobacterium shimoidei DSM 44152, a genome-scale metabolic model of Mycobacterium shimoidei DSM 44152: 5 reactions and 5 genes.
The model file names no subsystems; reactions are grouped by the subsystem or pathway that their identifiers have in BiGG, VMH, KEGG or MetaCyc, so a group may be only a fragment of its pathway.

- Acetyl-CoA + Decanoyl CoA <=> 3-Oxododecanoyl-CoA + CoA in the cytosol. Acetyl CoA C acyltransferase  decanoyl CoA (EC 2.3.1.16), encoded by WP_069397732.1.
- Acetyl-CoA + Dodecanoyl CoA n C120CoA <=> 3-Oxotetradecanoyl-CoA + CoA in the cytosol. Acetyl CoA C acyltransferase  dodecanoyl CoA, encoded by WP_069397732.1.
- O2 + 2 2-Methylbutanoyl-CoA => 2 H2O + 2 Trans-2-Methylbut-2-enoyl-CoA in the cytosol. Acyl CoA dehydrogenase  2 methylbutnoyl CoA (EC 1.3.99.2), encoded by WP_069394531.1 or WP_069397286.1.
- NAD+ + Decanoyl CoA <=> Trans-Dec-2-enoyl-CoA + H+ + NADH in the cytosol. Acyl CoA dehydrogenase  decanoyl CoA (EC 1.1.1, 1.3.99.3), encoded by WP_069394341.1 or WP_069395393.1.
- NAD+ + Dodecanoyl CoA n C120CoA <=> H+ + NADH + Trans Dodec 2 enoyl CoA in the cytosol. Acyl CoA dehydrogenase  dodecanoyl CoA, encoded by WP_069394341.1 or WP_069395393.1.

Subsystem: Lipids